Organism: Nicotiana tabacum
Source: PlantRegMap

Genes with the motif in their promoter (709):
LOC107792396 LOC107823064 LOC107826006 LOC107817647 LOC107828655 LOC107764869 LOC107829251 LOC107783529 LOC107796245 LOC107778050 LOC107787785 LOC107819718 LOC107800233 TRNAY-GUA LOC107794680 LOC107786628 LOC107800970 LOC107803897 LOC107806815 LOC107816022 LOC107814083 TRNAN-GUU LOC107774080 LOC107793606 LOC107822899
LOC107783215 LOC107826075 LOC107779623 LOC107769710 LOC107766428 LOC107799439 LOC107797932 LOC107820121 LOC107780200 LOC107812192 LOC107814159 LOC107771262 LOC107782482 LOC107761228 LOC107805360 LOC107782911 LOC107778971 LOC107785767 LOC107787847 LOC107811554 LOC107792632 LOC107798498 LOC107825146 LOC107818777 LOC107797326
LOC107772326 LOC107803867 LOC107792830 LOC107832147 LOC107779109 LOC107769949 LOC107775569 LOC107824104 LOC107780127 LOC107785334 LOC107776920 LOC107812577 LOC107810744 LOC107803278 LOC107766295 LOC107761077 LOC107809505 LOC107823639 LOC107801973 LOC107762656 TRNAR-UCG LOC107765671 LOC107763410 LOC107827023 LOC107776035
LOC107831605 LOC107786844 LOC107782383 LOC107806962 LOC107811085 LOC107807571 LOC107806098 LOC107795946 LOC107770533 LOC107787347 LOC107823697 LOC107827090 LOC107815543 LOC107784119 LOC107759231 LOC107832687 LOC107759832 LOC107770221 LOC107768064 LOC107831919 LOC107777201 LOC107815801 TRNAK-UUU LOC107760064 LOC107779451
LOC107806838 LOC107830026 LOC107765935 LOC107773533 LOC107785017 LOC107777112 LOC107787555 LOC107783304 LOC107771335 LOC107774698 LOC107777312 psbH LOC107764415 LOC107798983 LOC107759981 LOC107832552 LOC107816213 LOC107762824 LOC107769160 LOC107799421 LOC107803395 LOC107810952 LOC107825791 LOC107763886 LOC107783898
TRNAL-CAA LOC107781699 LOC107773219 LOC107778286 LOC107762996 LOC107821515 LOC107806155 LOC107827304 LOC107803124 LOC107804588 LOC107782896 LOC107797692 LOC107796684 LOC107798471 LOC107810864 LOC107828435 LOC107796642 LOC107809369 LOC107796874 LOC107793703 LOC107782785 LOC107767435 LOC107776116 LOC107769432 LOC107773308
LOC107789245 LOC107801930 LOC107800742 LOC107826562 LOC107797284 LOC107775408 LOC107791249 LOC107780148 LOC107804753 LOC107822858 LOC107824751 LOC107768149 LOC107818169 LOC107811573 LOC107822187 LOC107791880 petB LOC107821060 LOC107794103 LOC107766906 LOC107761455 LOC107828522 LOC107830705 LOC107826878 LOC107822931
LOC107791902 LOC107799745 LOC107829836 LOC107786454 LOC107795488 LOC107785513 LOC107804762 LOC107798874 LOC107759041 LOC107828200 LOC107787077 LOC107821303 LOC107802253 LOC107829763 LOC107768191 LOC107805013 LOC107818433 LOC107790145 LOC107788341 LOC107812557 LOC107761098 LOC107818544 LOC107819806 LOC107832243 LOC107769709
LOC107829532 LOC107817970 LOC107794254 LOC107812495 LOC107823150 LOC107821082 LOC107765205 LOC107819771 LOC107825998 LOC107819772 LOC107784893 LOC107770019 LOC107785309 LOC107790666 LOC107766653 LOC107762498 LOC107801742 LOC107808780 LOC107789509 LOC107794458 LOC107803428 LOC107819161 LOC107787612 LOC107825536 LOC107820392
LOC107790291 LOC107813332 LOC107809229 LOC107818641 LOC107826372 TRNAP-UGG LOC107803985 LOC107804888 LOC107786898 LOC107791058 LOC107799002 LOC107807856 LOC107769689 LOC107778497 LOC107806832 LOC107824136 LOC107832014 LOC107817915 LOC107794858 LOC107800670 LOC107787155 LOC107784759 LOC107808369 LOC107809012 LOC107831490
LOC107803404 LOC107768967 LOC107767099 LOC107785121 LOC107804447 LOC107768381 LOC107776140 LOC107813007 LOC107809653 LOC107823539 LOC107766343 LOC107809239 LOC107779643 LOC107768179 LOC107780992 LOC107788929 LOC107831678 LOC107782937 LOC107798631 LOC107785054 LOC107831065 LOC107781636 LOC107775693 LOC107760998 LOC107788560
LOC107784263 LOC107784836 LOC107807032 LOC107803550 LOC107778267 LOC107805396 LOC107783029 LOC107806296 LOC107793359 LOC107761348 TRNAV-AAC LOC107814670 LOC107823921 LOC107808669 LOC107824337 LOC107828448 LOC107772464 LOC107769706 LOC107804108 LOC107774733 LOC107807076 LOC107786358 LOC107784404 LOC107765842 LOC107795220
LOC107788127 LOC107832513 LOC107817557 LOC107775883 LOC107799207 LOC107786623 LOC107825886 LOC107771610 LOC107819819 LOC107777883 LOC107773017 LOC107777187 LOC107831008 LOC107781095 LOC107797608 LOC107781962 LOC107770107 LOC107761003 LOC107787023 LOC107804117 LOC107801725 LOC107802520 LOC107765628 LOC107795822 LOC107779823
LOC107809490 LOC107790976 psbN LOC107823585 LOC107775128 LOC107804696 LOC107789735 LOC107786276 LOC107771773 LOC107827824 LOC107800889 LOC107784196 LOC107780532 LOC107803767 LOC107817301 LOC107809639 LOC107831269 LOC107832048 LOC107823120 LOC107811846 LOC107759858 LOC107818652 LOC107815039 LOC107768165 LOC107774181
LOC107766121 LOC107803065 LOC107791783 TRNAD-GUC LOC107792621 TRNAR-CCG LOC107785032 LOC107794918 LOC107764232 LOC107827846 LOC107815084 LOC107799804 LOC107785863 LOC107787662 LOC107785300 LOC107797551 LOC107760569 LOC107792771 LOC107800687 LOC107787255 LOC107827883 TRNAK-CUU LOC107807974 LOC107793458 LOC107813724
LOC107806332 LOC107802501 LOC107813291 LOC107818610 LOC107810951 LOC107767214 LOC107787818 LOC107827760 LOC107830842 LOC107763133 LOC107825517 LOC107821223 LOC107807749 LOC107818186 LOC107773364 LOC107805900 LOC107786427 LOC107786418 LOC107766612 LOC107815125 LOC107810295 LOC107804929 LOC107784032 LOC107805138 LOC107814142
LOC107802399 LOC107832501 LOC107801831 LOC107827063 LOC107781676 LOC107819706 LOC107759123 LOC107800219 TRNAL-UAG LOC107761422 LOC107760444 LOC107779516 LOC107804035 LOC107812430 LOC107822708 LOC107784626 LOC107772026 LOC107823634 LOC107799474 LOC107801094 LOC107774665 LOC107772702 LOC107779896 LOC107802552 LOC107819200
LOC107776085 LOC107765146 LOC107806967 LOC107818029 LOC107787892 LOC107825820 LOC107776733 LOC107760874 LOC107773385 LOC107821446 LOC107819800 LOC107819648 LOC107809528 LOC107813450 LOC107787163 LOC107785385 LOC107768361 LOC107831730 LOC107769756 LOC107762941 LOC107811656 LOC107826745 LOC107794238 LOC107830417 LOC107801336
LOC107820959 LOC107832139 LOC107762124 LOC107802104 LOC107770881 LOC107826992 LOC107829097 LOC107770819 LOC107796246 LOC107799800 LOC107788476 LOC107820700 LOC107819651 LOC107770527 LOC107773297 LOC107808543 LOC107760016 LOC107759122 LOC107784111 LOC107827423 LOC107784683 LOC107772211 LOC107783466 LOC107766789 LOC107777953
LOC107767098 LOC107787291 LOC107804178 LOC107770183 LOC107766398 LOC107788229 LOC107792619 LOC107816014 TRNAF-GAA LOC107766518 LOC107768981 LOC107806030 LOC107830327 LOC107800925 LOC107817725 LOC107789729 LOC107767464 LOC107759304 LOC107764593 LOC107780861 LOC107763613 LOC107765830 LOC107783966 LOC107794188 LOC107792131
LOC107765346 LOC107794663 LOC107793811 LOC107787581 LOC107830591 LOC107789213 LOC107782851 LOC107812159 LOC107797141 LOC107794698 LOC107776047 LOC107765660 LOC107803725 LOC107798014 LOC107810398 LOC107773402 LOC107829868 LOC107773617 LOC107761734 LOC107781801 LOC107799090 LOC107818785 LOC107818405 LOC107827745 LOC107822988
LOC107779543 LOC107791833 LOC107821769 LOC107817702 LOC107786309 LOC107768970 LOC107796309 LOC107794131 LOC107800568 LOC107819269 LOC107818988 LOC107771548 LOC107790353 LOC107800928 LOC107769772 LOC107803467 LOC107823267 LOC107759006 LOC107811873 LOC107825785 LOC107761072 LOC107797005 LOC107772183 LOC107790211 LOC107827870
LOC107808053 LOC107779172 LOC107815478 LOC107765734 LOC107825069 LOC107820348 LOC107788248 LOC107828823 LOC107793570 LOC107811897 LOC107789841 LOC107784389 LOC107828276 LOC107795857 LOC107766929 LOC107806644 LOC107768592 LOC107791412 LOC107792194 LOC107827947 LOC107776066 LOC107775239 LOC107781956 LOC107800384 LOC107806952
LOC107822685 LOC107831056 LOC107824409 LOC107782955 LOC107809373 LOC107816685 LOC107824269 LOC107806021 LOC107817968 rps19 LOC107781841 LOC107790675 LOC107788644 LOC107821839 LOC107800565 LOC107802420 LOC107811732 LOC107817938 LOC107805670 LOC107808320 LOC107799691 LOC107806974 LOC107787219 LOC107767035 LOC107789874
LOC107829277 LOC107783135 LOC107769815 LOC107791357 LOC107769235 LOC107828061 LOC107770034 LOC107820730 LOC107789001 LOC107797541 LOC107805793 LOC107818038 LOC107761848 LOC107766015 LOC107770635 LOC107783010 LOC107785370 LOC107784905 LOC107823291 LOC107813292 LOC107827764 LOC107828840 LOC107793170 LOC107770960 LOC107824936
LOC107809083 LOC107817621 LOC107821232 LOC107759985 LOC107792544 LOC107781440 LOC107813316 LOC107821788 LOC107829571 LOC107825073 LOC107775964 LOC107791656 LOC107759124 LOC107798514 LOC107775447 LOC107768506 LOC107806668 LOC107822982 LOC107767083 LOC107803392 LOC107789473 LOC107764306 LOC107780208 LOC107781422 LOC107777305
LOC107823053 LOC107798541 LOC107789728 LOC107787623 LOC107818843 LOC107784359 LOC107824500 LOC107805601 LOC107788238 LOC107815929 LOC107810061 LOC107800189 LOC107766557 LOC107781062 LOC107828318 LOC107829972 LOC107812946 LOC107808539 LOC107777236 LOC107801154 LOC107765210 LOC107778670 LOC107783223 LOC107822676 LOC107818742
LOC107830030 LOC107763931 LOC107768360 LOC107778477 LOC107780415 LOC107809613 LOC107819611 LOC107784082 LOC107806735 LOC107790206 LOC107799654 LOC107799377 LOC107781762 LOC107768341 LOC107791146 LOC107771424 LOC107798877 LOC107810042 LOC107761536 LOC107823217 LOC107799675 LOC107760332 LOC107823554 LOC107821826 LOC107801586
LOC107762146 LOC107808955 LOC107795938 LOC107799116 LOC107764880 LOC107765522 LOC107764685 LOC107786116 LOC107772351

Regulon: LOC107806391 targets
